Organism: Triticum dicoccoides
Source: MapMan bin assignment (PLAZA 5.0)

Genes assigned to this bin (193):
LOC119267782 LOC119268398 LOC119268891 LOC119269580 LOC119269581 LOC119269672 LOC119269911 LOC119271093 LOC119272940 LOC119272949 LOC119275675 LOC119276286 LOC119277590 LOC119277592 LOC119278307 LOC119278308 LOC119280723 LOC119281773 LOC119282085 LOC119285246 LOC119288494 LOC119289381 LOC119293013 LOC119294055 LOC119295700
LOC119298898 LOC119299592 LOC119301522 LOC119301524 LOC119302047 LOC119306833 LOC119308177 LOC119309335 LOC119311707 LOC119318379 LOC119318380 LOC119322757 LOC119324138 LOC119328100 LOC119329721 LOC119330569 LOC119330821 LOC119333308 LOC119333413 LOC119333461 LOC119334332 LOC119334504 LOC119335465 LOC119337303 LOC119337352
LOC119338332 LOC119339008 LOC119339049 LOC119339582 LOC119340069 LOC119340262 LOC119341748 LOC119341772 LOC119347090 LOC119347102 LOC119347818 LOC119349575 LOC119349698 LOC119349809 LOC119352615 LOC119353223 LOC119353226 LOC119353793 LOC119354881 LOC119355724 LOC119355758 LOC119356042 LOC119356220 LOC119356728 LOC119358783
LOC119359705 LOC119360658 LOC119361652 LOC119362070 LOC119362346 LOC119362349 LOC119364897 LOC119364900 LOC119365384 LOC119366096 LOC119366984 LOC119366985 LOC119367075 LOC119368521 TRIDC1AG026600 TRIDC1AG042050 TRIDC1AG060250 TRIDC1BG002720 TRIDC1BG002750 TRIDC1BG066190 TRIDC1BG068940 TRIDC1BG071610 TRIDC2AG005640 TRIDC2AG005650 TRIDC2AG005670
TRIDC2AG005680 TRIDC2AG005710 TRIDC2AG007340 TRIDC2AG007350 TRIDC2AG007860 TRIDC2AG015170 TRIDC2AG015190 TRIDC2AG045880 TRIDC2AG045890 TRIDC2AG049140 TRIDC2AG049190 TRIDC2AG049200 TRIDC2AG051180 TRIDC2AG052650 TRIDC2AG053680 TRIDC2AG053720 TRIDC2AG072480 TRIDC2AG075670 TRIDC2BG000380 TRIDC2BG006400 TRIDC2BG009270 TRIDC2BG018300 TRIDC2BG022290 TRIDC2BG025300 TRIDC2BG048800
TRIDC2BG051760 TRIDC2BG051790 TRIDC2BG054400 TRIDC2BG055680 TRIDC2BG056490 TRIDC2BG056500 TRIDC2BG056510 TRIDC2BG082740 TRIDC3AG004210 TRIDC3AG035490 TRIDC3AG053710 TRIDC3AG063530 TRIDC3BG039800 TRIDC3BG046290 TRIDC3BG064210 TRIDC3BG070410 TRIDC3BG071130 TRIDC3BG071170 TRIDC4AG011150 TRIDC4AG012890 TRIDC4AG028870 TRIDC4AG033720 TRIDC4AG051710 TRIDC4AG052500 TRIDC4BG016030
TRIDC4BG027920 TRIDC4BG037480 TRIDC4BG037500 TRIDC4BG039360 TRIDC4BG051440 TRIDC5AG019100 TRIDC5AG034020 TRIDC5AG045200 TRIDC5AG048900 TRIDC5AG061350 TRIDC5BG004440 TRIDC5BG034780 TRIDC5BG035900 TRIDC5BG043090 TRIDC5BG044070 TRIDC5BG049020 TRIDC5BG077990 TRIDC5BG078990 TRIDC6AG033710 TRIDC6AG055200 TRIDC6BG040100 TRIDC6BG064600 TRIDC7AG013340 TRIDC7AG014810 TRIDC7AG022820
TRIDC7AG023030 TRIDC7AG030810 TRIDC7AG049360 TRIDC7AG049370 TRIDC7AG049380 TRIDC7AG050200 TRIDC7AG055750 TRIDC7AG056980 TRIDC7AG067520 TRIDC7BG013370 TRIDC7BG021710 TRIDC7BG043560 TRIDC7BG044390 TRIDC7BG044420 TRIDC7BG044430 TRIDC7BG044470 TRIDC7BG045630 TRIDC7BG061440

MapMan bin: Enzyme classification > EC_1 oxidoreductases > EC_1.1 oxidoreductase acting on CH-OH group of donor
Identifier: 50.1.1
Parent bin: Enzyme classification > EC_1 oxidoreductases
